Organism: Roseateles toxinivorans. Proteins placed by automatic annotation (unreviewed entries).

Sub-pathway: xanthine from guanine
Step 1 of 1: guanine deaminase (EC 3.5.4.3). Genes: DES47_103478 (A0A4V3CTE5)
  guanine + H2O + H(+) = xanthine + NH4(+) [RHEA:14665]

Pathway: guanine degradation (purine metabolism) in Roseateles toxinivorans.
